Organism: Solanum lycopersicum
Source: MapMan bin assignment (PLAZA 5.0)

Receptor protein (7):
- Never-ripe
- ETR5 (ethylene receptor ETR5)
- Solyc05g055070.4
- ETR4 (ethylene receptor ETR4)
- ETR1 (ethylene receptor 1)
- ETR2 (ethylene receptor ETR2)
- ETR6 (ethylene receptor ETR6)

Receptor regulatory factor (3):
- LOC778264 (green ripe-like 1)
- Solyc02g062420.4
- LOC778262 (green ripe)

Receptor regulatory factor (1):
- Solyc07g006180.3

Modulator (3):
ARGOS Solyc10g079690.2 Solyc12g017530.1

Transducer EIN2 kinase (3):
CTR1, CTR4, Solyc09g009090.3

Transducer (1):
EIN2

EIN2-stabilizing factor (1):
- Solyc04g080180.1

Transducer (9):
- EIL1 (protein ETHYLENE INSENSITIVE 3-Like 1)
- EIL2 (protein EIN3-like2)
- EIL3 (protein EIN3-like3)
- EIL4 (protein ETHYLENE-INSENSITIVE 3-like 4)
- LOC101249950 (ETHYLENE INSENSITIVE 3-like 3 protein)
- LOC101253880 (putative ETHYLENE INSENSITIVE 3-like 4 protein)
- LOC101255685 (putative ETHYLENE INSENSITIVE 3-like 4 protein)
- LOC101260322 (putative ETHYLENE INSENSITIVE 3-like 4 protein)
- LOC101264242 (ETHYLENE INSENSITIVE 3-like 3 protein)

EIN3-substrate-adaptor of SCF ubiquitin protein ligase complex (4):
EBF1, EBF2, LOC101248690, LOC101253906

MapMan bin: Phytohormone action > ethylene > perception and signal transduction
Identifier: 11.5.2
Parent bin: Phytohormone action > ethylene
Child terms with annotated genes: Phytohormone action > ethylene > perception and signal transduction > receptor protein (ETR/ERS) (7); Phytohormone action > ethylene > perception and signal transduction > receptor regulatory factor (RTE/RTH) (3); Phytohormone action > ethylene > perception and signal transduction > receptor regulatory factor (TRP1) (1); Phytohormone action > ethylene > perception and signal transduction > signal modulator (ARGOS) (3); Phytohormone action > ethylene > perception and signal transduction > signal transducer EIN2 kinase (CTR1) (3); Phytohormone action > ethylene > perception and signal transduction > signal transducer (EIN2) (1); Phytohormone action > ethylene > perception and signal transduction > EIN2-stabilizing factor (MHZ3) (1); Phytohormone action > ethylene > perception and signal transduction > signal transducer (EIN3/EIL) (9); Phytohormone action > ethylene > perception and signal transduction > EIN3-substrate-adaptor of SCF ubiquitin protein ligase complex (EBF) (4)
